# Valine, leucine and isoleucine biosynthesis - Shewanella sedimentimangrovi
KEGG pathway ssem00290
Organism: Shewanella sedimentimangrovi (Prokaryotes > Bacteria > other Gammaproteobacteria > Shewanella)
Projected from a reference pathway through KEGG orthologs, so not all of it need apply to this organism.
Class: Metabolism > Amino acid metabolism

## Valine/isoleucine biosynthesis, pyruvate => valine / 2-oxobutanoate => isoleucine (module M00019, complete in this genome)
1) Pyruvate => (S)-2-Acetolactate. (S)-2-Acetolactate + CO2 <=> 2 Pyruvate (R00226, EC 2.2.1.6). Catalysed by acetolactate synthase I/II/III large subunit: JYB85_07650, JYB85_17145; acetolactate synthase I/III small subunit: ilvN (JYB85_07645); acetolactate synthase II small subunit: ilvM (JYB85_17140).
2) (S)-2-Acetolactate <=> 3-Hydroxy-3-methyl-2-oxobutanoic acid (R05071, EC 1.1.1.86). Catalysed by ketol-acid reductoisomerase: ilvC (JYB85_17150).
3) 3-Hydroxy-3-methyl-2-oxobutanoic acid <=> (R)-2,3-Dihydroxy-3-methylbutanoate. (R)-2,3-Dihydroxy-3-methylbutanoate + NADP+ <=> 3-Hydroxy-3-methyl-2-oxobutanoic acid + NADPH + H+ (R04440, EC 1.1.1.86). Catalysed by ketol-acid reductoisomerase: ilvC.
- Alternative to steps 2-3: (S)-2-Acetolactate => (R)-2,3-Dihydroxy-3-methylbutanoate. (R)-2,3-Dihydroxy-3-methylbutanoate + NADP+ <=> (S)-2-Acetolactate + NADPH + H+ (R04439, EC 1.1.1.86). Catalysed by ketol-acid reductoisomerase: ilvC.
4) (R)-2,3-Dihydroxy-3-methylbutanoate => 3-Methyl-2-oxobutanoic acid. (R)-2,3-Dihydroxy-3-methylbutanoate <=> 3-Methyl-2-oxobutanoic acid + H2O (R04441, EC 4.2.1.9). Catalysed by dihydroxy-acid dehydratase: ilvD (JYB85_17135).
5) 3-Methyl-2-oxobutanoic acid => L-Valine. L-Valine + 2-Oxoglutarate <=> 3-Methyl-2-oxobutanoic acid + L-Glutamate (R01214, EC 2.6.1.42). Catalysed by branched-chain amino acid aminotransferase: JYB85_17260.
6) New starting compound: 2-Oxobutanoate => (S)-2-Aceto-2-hydroxybutanoate. Pyruvate + 2-Oxobutanoate <=> (S)-2-Aceto-2-hydroxybutanoate + CO2 (R08648, EC 2.2.1.6). Catalysed by acetolactate synthase I/II/III large subunit: JYB85_07650, JYB85_17145; acetolactate synthase I/III small subunit: ilvN; acetolactate synthase II small subunit: ilvM.
7) (S)-2-Aceto-2-hydroxybutanoate <=> (R)-3-Hydroxy-3-methyl-2-oxopentanoate (R05069, EC 1.1.1.86). Catalysed by ketol-acid reductoisomerase: ilvC.
8) (R)-3-Hydroxy-3-methyl-2-oxopentanoate <=> (R)-2,3-Dihydroxy-3-methylpentanoate. (R)-2,3-Dihydroxy-3-methylpentanoate + NADP+ <=> (R)-3-Hydroxy-3-methyl-2-oxopentanoate + NADPH + H+ (R05068, EC 1.1.1.86). Catalysed by ketol-acid reductoisomerase: ilvC.
9) (R)-2,3-Dihydroxy-3-methylpentanoate => (S)-3-Methyl-2-oxopentanoic acid. (R)-2,3-Dihydroxy-3-methylpentanoate <=> (S)-3-Methyl-2-oxopentanoic acid + H2O (R05070, EC 4.2.1.9). Catalysed by dihydroxy-acid dehydratase: ilvD.
10) (S)-3-Methyl-2-oxopentanoic acid => L-Isoleucine. L-Isoleucine + 2-Oxoglutarate <=> (S)-3-Methyl-2-oxopentanoic acid + L-Glutamate (R02199, EC 2.6.1.42). Catalysed by branched-chain amino acid aminotransferase: JYB85_17260.

## Leucine biosynthesis, 2-oxoisovalerate => 2-oxoisocaproate (module M00432, complete in this genome)
1) 3-Methyl-2-oxobutanoic acid + Acetyl-CoA => alpha-Isopropylmalate. alpha-Isopropylmalate + CoA <=> Acetyl-CoA + 3-Methyl-2-oxobutanoic acid + H2O (R01213, EC 2.3.3.13). Catalysed by 2-isopropylmalate synthase: leuA (JYB85_01685).
2) alpha-Isopropylmalate <=> (2R,3S)-3-Isopropylmalate. alpha-Isopropylmalate <=> 2-Isopropylmaleate + H2O (R03968, EC 4.2.1.33). Catalysed by 3-isopropylmalate/(R)-2-methylmalate dehydratase large subunit: leuC (JYB85_01695); 3-isopropylmalate/(R)-2-methylmalate dehydratase small subunit: leuD (JYB85_01700). Then: (2R,3S)-3-Isopropylmalate <=> 2-Isopropylmaleate + H2O (R04001, EC 4.2.1.33). Catalysed by 3-isopropylmalate/(R)-2-methylmalate dehydratase large subunit: leuC; 3-isopropylmalate/(R)-2-methylmalate dehydratase small subunit: leuD.
3) (2R,3S)-3-Isopropylmalate => 4-Methyl-2-oxopentanoate. (2R,3S)-3-Isopropylmalate + NAD+ <=> (2S)-2-Isopropyl-3-oxosuccinate + NADH + H+ (R04426, EC 1.1.1.85). Catalysed by 3-isopropylmalate dehydrogenase: leuB (JYB85_01690). Then: 4-Methyl-2-oxopentanoate + CO2 <=> (2S)-2-Isopropyl-3-oxosuccinate (R01652). Non-enzymatic.

## Isoleucine biosynthesis, pyruvate => 2-oxobutanoate (module M00535, partly present)
1) Pyruvate => (R)-2-Methylmalate. Reaction R07399. No gene is listed for this step.
2) (R)-2-Methylmalate => 2-Methylmaleate. (R)-2-Methylmalate <=> 2-Methylmaleate + H2O (R03896, EC 4.2.1.35). Catalysed by 3-isopropylmalate/(R)-2-methylmalate dehydratase large subunit: leuC; 3-isopropylmalate/(R)-2-methylmalate dehydratase small subunit: leuD.
3) 2-Methylmaleate => D-erythro-3-Methylmalate. 2-Methylmaleate + H2O <=> D-erythro-3-Methylmalate (R03898, EC 4.2.1.35). Catalysed by 3-isopropylmalate/(R)-2-methylmalate dehydratase large subunit: leuC; 3-isopropylmalate/(R)-2-methylmalate dehydratase small subunit: leuD.
4) D-erythro-3-Methylmalate => 2-Oxobutanoate. 2-Oxobutanoate + CO2 + NADH + H+ <=> D-erythro-3-Methylmalate + NAD+ (R00994, EC 1.1.1.85). Catalysed by 3-isopropylmalate dehydrogenase: leuB.

## Further reactions
- L-Threonine => 2-Oxobutanoate. L-Threonine <=> 2-Oxobutanoate + Ammonia (R00996, EC 4.3.1.19). Catalysed by threonine dehydratase: JYB85_01475, ilvA (JYB85_17130).
- 3-Methyl-2-oxobutanoic acid <=> L-Valine. L-Valine + Pyruvate <=> 3-Methyl-2-oxobutanoic acid + L-Alanine (R01215, EC 2.6.1.66). Catalysed by alanine-synthesizing transaminase: JYB85_09370.
- 3-Methyl-2-oxobutanoic acid => L-Valine. L-Valine + H2O + NAD+ <=> 3-Methyl-2-oxobutanoic acid + Ammonia + NADH + H+ (R01434, EC 1.4.1.9). Catalysed by leucine dehydrogenase: JYB85_10245.
- (S)-3-Methyl-2-oxopentanoic acid => L-Isoleucine. L-Isoleucine + NAD+ + H2O <=> (S)-3-Methyl-2-oxopentanoic acid + Ammonia + NADH + H+ (R02196, EC 1.4.1.9). Catalysed by leucine dehydrogenase: JYB85_10245.
- L-Leucine <=> 4-Methyl-2-oxopentanoate. L-Leucine + H2O + NAD+ <=> 4-Methyl-2-oxopentanoate + Ammonia + NADH + H+ (R01088, EC 1.4.1.9). Catalysed by leucine dehydrogenase: JYB85_10245.
- L-Leucine <=> 4-Methyl-2-oxopentanoate. L-Leucine + 2-Oxoglutarate <=> 4-Methyl-2-oxopentanoate + L-Glutamate (R01090, EC 2.6.1.42). Catalysed by branched-chain amino acid aminotransferase: JYB85_17260.

## Compounds on the reference map, across all species
Pyruvate; Acetyl-CoA; 2-Oxobutanoate; L-Leucine; 3-Methyl-2-oxobutanoic acid; L-Valine; L-Threonine; 4-Methyl-2-oxopentanoate; L-Isoleucine; (S)-3-Methyl-2-oxopentanoic acid; 2-Methylmaleate; alpha-Isopropylmalate; (R)-2-Methylmalate; 2-Isopropylmaleate; 3-Hydroxy-3-methyl-2-oxobutanoic acid; (2S)-2-Isopropyl-3-oxosuccinate; (R)-2,3-Dihydroxy-3-methylbutanoate; (2R,3S)-3-Isopropylmalate; (S)-2-Aceto-2-hydroxybutanoate; (R)-2,3-Dihydroxy-3-methylpentanoate; (S)-2-Acetolactate; D-erythro-3-Methylmalate; (R)-3-Hydroxy-3-methyl-2-oxopentanoate

## Modules complete in this genome
- Valine/isoleucine biosynthesis, pyruvate => valine / 2-oxobutanoate => isoleucine (M00019)
- Isoleucine biosynthesis, threonine => 2-oxobutanoate => isoleucine (M00570)
- Leucine biosynthesis, 2-oxoisovalerate => 2-oxoisocaproate (M00432)

## Related pathways
- Glycine, serine and threonine metabolism; Valine, leucine and isoleucine degradation; Pyruvate metabolism
